EMBL GEMs Coleofasciculus chthonoplastes PCC 7420, a genome-scale metabolic model of Coleofasciculus chthonoplastes PCC 7420: subsystems with one or two reactions
The model file names no subsystems; reactions are grouped by the subsystem or pathway that their identifiers have in BiGG, VMH, KEGG or MetaCyc, so a group may be only a fragment of its pathway.

Nucleotides and nucleic acids
1. Deoxycytidine kinase, EC 2.7.1.145, 2.7.1.213, 2.7.1.74
   ATP + Deoxycytidine -> ADP + DCMP + H+  (cytosol)

Thiamine metabolism
1. 4 amino 5 hydroxymethyl 2 methylpyrimidine synthetase
   5-amino-1-(5-phospho-D-ribosyl)imidazole + 2 H+ -> 4-Amino-5-hydroxymethyl-2-methylpyrimidine + Glycolaldehyde + Phosphate  (cytosol)
   Genes: WP_044205585.1
2. Thiaminase, EC 3.5.99.2
   H2O + Thiamin -> 4-Amino-5-hydroxymethyl-2-methylpyrimidine + 4-Methyl-5-(2-hydroxyethyl)-thiazole + H+  (cytosol)
   Genes: WP_006100922.1

IMP Biosynthesis
1. Phosphoribosylaminoimidazole carboxylase, EC 4.1.1.21
   5-amino-1-(5-phospho-D-ribosyl)imidazole + CO2 <-> 5-amino-1-(5-phospho-D-ribosyl)imidazole-4-carboxylate + H+  (cytosol)
   Genes: WP_006100898.1 and WP_006105743.1

Glycerolipid metabolism
1. Alcohol dehydrogenase  glycerol  NADP, EC 1.1.1.72
   D-Glyceraldehyde + H+ + NADPH -> Glycerol + NADP+  (cytosol)
   Genes: WP_006099153.1
2. D-Glyceraldehyde dehydrogenase, EC 1.2.1.3
   D-Glyceraldehyde + H2O + NAD+ -> (R)-Glycerate + 2 H+ + NADH  (cytosol)
   Genes: WP_006098251.1

Redox Metabolism
1. Aldehyde dehydrogenase  formaldehyde  NAD, EC 1.2.1.46
   Formaldehyde + H2O + NAD+ -> Formate + 2 H+ + NADH  (cytosol)
   Genes: WP_006098251.1

Urea cycle/amino group metabolism
1. Arginase, EC 3.5.3.1
   L-Arginine + H2O -> Ornithine + Urea  (cytosol)
   Genes: WP_006106581.1

ARG transport
1. Arginine/ornithine antiporter
   Ornithine [cytosol] + L-Arginine [extracellular space] <-> L-Arginine [cytosol] + Ornithine [extracellular space]
   Genes: WP_006103806.1

Glycine, serine and threonine metabolism
1. Betaine-aldehyde dehydrogenase, EC 1.2.1.8
   Betaine aldehyde + H2O + NAD+ -> Glycine betaine + 2 H+ + NADH  (cytosol)

Aromatic Compound degradation
1. Benzyl alcohol dehydrogenase, EC 1.1.1.90
   NAD+ + Benzyl alcohol <-> H+ + NADH + Benzaldehyde  (cytosol)
2. Benzaldehyde dehydrogenase, EC 1.2.1.29
   H2O + NAD+ + Benzaldehyde -> 2 H+ + NADH + Benzoate  (cytosol)

Other Amino Acid Metabolism
1. Choline dehydrogenase, EC 1.1.1.1
   Choline + NAD+ -> Betaine aldehyde + H+ + NADH  (cytosol)
   Genes: WP_006101799.1
2. G glutamyltransferase, EC 2.3.2.2
   L-Alanine + Reduced glutathione -> Cys-Gly + 5 L Glutamyl L alanine  (cytosol)

cyanophycin metabolism
1. Cyanophycinase
   2 H2O + Cyanophycin (multi-Larginyl-poli [L--aspartic acid]) polimer (n+2) -> L-Arginine + L-Aspartate + Cyanophycin (multi-Larginyl-poli [L--aspartic acid]) polimer (n)  (cytosol)
   Genes: WP_044210562.1
2. Cyanophycin sinthetase
   L-Arginine + L-Aspartate + 2 ATP + Cyanophycin (multi-Larginyl-poli [L--aspartic acid]) polimer (n) -> 2 ADP + 2 H+ + 2 Phosphate + Cyanophycin (multi-Larginyl-poli [L--aspartic acid]) polimer (n+2)  (cytosol)
   Genes: WP_044210504.1

Pyrimidine metabolism
1. DCMP deaminase, EC 3.5.4.12
   DCMP + H+ + H2O <-> DUMP + Ammonium  (cytosol)
   Genes: WP_006098404.1
2. Pyruvate kinase(5), EC 2.7.1.40
   H+ + IDP + Phosphoenolpyruvate -> ITP + Pyruvate  (cytosol)
   Genes: WP_006101455.1

Folate biosynthesis
1. Dihydroneopterin aldolase
   Dihydroneopterin -> Glycolaldehyde + 2 Amino 4 hydroxy 6 hydroxymethyl 7 8 dihydropteridine  (cytosol)
   Genes: WP_044208635.1
2. PABB, EC 2.6.1.85
   Chorismate + Ammonium -> 4-amino-4-deoxychorismate + H2O  (cytosol)

Polyprenyl Metabolism
1. Decaprenyl synthase, EC 2.5.1.91
   Farnesyl diphosphate + 7 Isopentenyl diphosphate -> 7 Diphosphate + All trans Decaprenyl diphosphate  (cytosol)
   Genes: WP_006102997.1
2. Undecaprenyl-diphosphate synthase
   Isopentenyl diphosphate + All trans Decaprenyl diphosphate -> Diphosphate + Undecaprenyl diphosphate  (cytosol)
   Genes: WP_006102997.1

Pyrimidine catabolism
1. Dihydrouracil dehydrogenase (NADP), EC 1.3.1.2
   5,6-dihydrouracil + NADP+ <-> H+ + NADPH + Uracil  (cytosol)
   Genes: WP_006100999.1

Valine, leucine and isoleucine degradation
1. 3-hydroxyacyl-CoA dehydratase (3-hydroxyisobutyryl-CoA) (mitochondria), EC 4.2.1.17
   H2O + 2-Methylprop-2-enoyl-CoA -> (S)-3-Hydroxyisobutyryl-CoA  (cytosol)

Fatty Acid Degradation
1. Fatty acid  CoA ligase  tetradecanoate
   ATP + CoA + Tetradecanoate (n-C14:0) -> AMP + Diphosphate + Tetradecanoyl-CoA (n-C14:0CoA)  (cytosol)
   Genes: WP_006104100.1 or WP_006106040.1 or WP_044204397.1

Fatty acid synthesis
1. Fatty acid biosynthesis (n-C16:1)
   2 H+ + Malonyl-[acyl-carrier protein] + Myristoyl-ACP (n-C14:0ACP) + NADPH -> Acyl carrier protein + CO2 + H2O + Cis-hexadec-9-enoyl-[acyl-carrier protein] (n-C16:1) + NADP+  (cytosol)

Phosphate and sulfur
1. FMN dependent monooxygenase  hexanesulfonate
   O2 + Flavin mononucleotide reduced + Hexanesulfonate -> FMN + H+ + H2O + Sulfite + Hexanal  (cytosol)
2. FMN dependent monooxygenase  taurine
   O2 + Taurine + Flavin mononucleotide reduced -> FMN + H+ + H2O + Sulfite + Aminoacetaldehyde  (cytosol)

Energy Metabolism
1. Quinon:iron(III) oxidoreductase
   2 Fe3+ [extracellular space] + Ubiquinol [cytosol] -> 2 Fe2+ [extracellular space] + 2 H+ [extracellular space] + Ubiquinone [cytosol]
2. NADH dehydrogenase
   3 H+ [cytosol] + NADH [cytosol] + Ubiquinone [cytosol] -> NAD+ [cytosol] + 2 H+ [extracellular space] + Ubiquinol [cytosol]
   Genes: WP_006102794.1

Membrane bioenergetics
1. FMN reductase  NADPH dependent
   FMN + H+ + NADPH -> NADP+ + Flavin mononucleotide reduced  (cytosol)

Glyoxylate Metabolism
1. Glyoxalate carboligase, EC 4.1.1.47
   2 Glyoxylate + H+ -> 2-Hydroxy-3-oxopropanoate + CO2  (cytosol)
   Genes: WP_006101263.1 and WP_006103562.1 and WP_044210572.1
2. Glycerate kinase, EC 2.7.1.31
   ATP + (R)-Glycerate -> 3-Phospho-D-glycerate + ADP + H+  (cytosol)
   Genes: WP_006106569.1

Glutathione metabolism
1. Glutathione hydralase (periplasmic), EC 3.4.19, 3.4.19.13
   Reduced glutathione + H2O -> Cys-Gly + L-Glutamate  (cytosol)
   Genes: WP_006098589.1
2. 5-Oxoproline amidohydrolase (ATP-hydrolysing) (ir), EC 3.5.2.9
   ATP + 2 H2O + 5-Oxoproline -> ADP + L-Glutamate + H+ + Phosphate  (cytosol)
   Genes: WP_006106603.1

Hydrogen production
1. Bidirectional [NiFe] Hydrogenase, EC 1.12.1.5
   H2 + NADP+ -> H+ + NADPH  (cytosol)
   Genes: WP_006101685.1 and WP_006101686.1 and WP_006101690.1 and WP_006101699.1 and WP_044207783.1

Lipids
1. 3 hydroxyacyl CoA dehydrogenase
   NAD+ + 3-Hydroxy-2-methylpropanoate -> H+ + NADH + S Methylmalonate semialdehyde  (cytosol)

Butanoate metabolism
1. HCO3 equilibration reaction, EC 4.2.1.1
   CO2 + H2O <-> H+ + Bicarbonate  (cytosol)
   Genes: WP_006105779.1 or WP_044210487.1 (can also be spontaneous)

Tyrosine metabolism
1. 2-hydroxyhepta-2,4-diene-1,7-dioate isomerase
   2-Hydroxyhepta-2-4-dienedioate <-> 2-Oxohept-3-ene-1,7-dioate  (cytosol)
   Genes: WP_044208198.1

Glycine, serine, alanine, and threonine metabolism
1. HSDx, EC 1.1.1.3
   L-Homoserine + NAD+ <-> L-Aspartate 4-semialdehyde + H+ + NADH  (cytosol)
   Genes: WP_006099292.1
2. L-allo-Threonine Aldolase, EC 4.1.2.5
   L-Allo-threonine -> Acetaldehyde + Glycine  (cytosol)

Citrate cycle (TCA cycle)
1. Isocitrate dehydrogenase (NAD), EC 1.1.1.41
   Isocitrate + NAD+ <-> 2-Oxoglutarate + CO2 + NADH  (cytosol)

Starch and sucrose metabolism
1. Alpha glucosidase, EC 3.2.1.20
   H2O + Maltose -> 2 D-Glucose  (cytosol)
   Genes: WP_006097770.1 or WP_006102560.1 or WP_006102772.1 or WP_006105571.1

Terpenoid backbone biosynthesis
1. 2C-methyl-D-erythritol 2,4 cyclodiphosphate dehydratase
   2-C-methyl-D-erythritol 2,4-cyclodiphosphate + NADPH -> 1-hydroxy-2-methyl-2-(E)-butenyl 4-diphosphate + H2O + NADP+  (cytosol)
   Genes: WP_044210311.1

Photosynthesis
1. Mehler reaction, EC 1.6.3.2
   H+ + NADPH + 0.5 O2 -> H2O + NADP+  (cytosol)
   Genes: WP_006097804.1 or WP_006098242.1
2. Succinate dehydrogenase (periplasm)
   Succinate [cytosol] + Plastoquinone [periplasm] -> Fumarate [cytosol] + Plastoquinol [periplasm]
   Genes: WP_006103981.1 and WP_044207168.1

Inositol phosphate metabolism
1. Myo Inositol 1 phosphate synthase, EC 5.5.1.4
   D-Glucose 6-phosphate -> 1D-myo-Inositol 1-phosphate  (cytosol)
   Genes: WP_006098604.1 or WP_044210572.1

1 2 Propanediol Catabolism
1. Methylmalonate-semialdehyde dehydrogenase (propanol), EC 1.2.1.87
   CoA + NAD+ + Propanal <-> H+ + NADH + Propanoyl-CoA  (cytosol)
   Genes: WP_006098496.1

Inositol Metabolism
1. Methylmalonate-semialdehyde dehydrogenase (malonic semialdehyde), EC 1.2.1.27
   CoA + Malonate semialdehyde + NAD+ -> Acetyl-CoA + CO2 + NADH  (cytosol)
   Genes: WP_006098496.1

Propanoate metabolism
1. (S)-Methylmalonate semialdehyde:NAD+ oxidoreductase (CoA-propanoylating), EC 1.2.1.27
   CoA + NAD+ + (S)-Methylmalonate semialdehyde -> CO2 + NADH + Propanoyl-CoA  (cytosol)
   Genes: WP_006098496.1

Mannitol Metabolism
1. Mannitol dehydrogenase (fructose), EC 1.1.1.67
   NAD+ + D-Mannitol -> D-Fructose + H+ + NADH  (cytosol)
   Genes: WP_006105405.1
2. Mannitol dehydrogenase, EC 1.1.1.255
   NAD+ + D-Mannitol <-> H+ + D-Mannose + NADH  (cytosol)
   Genes: WP_006105405.1

NAD Metabolism
1. Nicotinate-mononucleotide adenylyltransferase, EC 6.3.5.1
   ATP + Deamino-NAD+ + L-Glutamine + H2O -> AMP + L-Glutamate + H+ + NAD+ + Diphosphate  (cytosol)
   Genes: WP_006099361.1 or WP_006104091.1
2. Nicotinamide ribonucleotide phosphohydrolase, EC 3.1.3.5
   H2O + NMN -> Phosphate + N Ribosylnicotinamide C11H15N2O5  (cytosol)

Nicotinate and nicotinamide metabolism
1. NAPRTase, EC 2.4.2.11
   H+ + Nicotinate + 5-Phospho-alpha-D-ribose 1-diphosphate -> Nicotinate D-ribonucleotide + Diphosphate  (cytosol)
   Genes: WP_006102671.1

Purine metabolism
1. Nucleoside diphosphate kinase  ATPIDP, EC 2.7.4.6
   ATP + IDP -> ADP + ITP  (cytosol)
   Genes: WP_006100767.1

Other
1. Ammomnium proton dissociation
   H+ + Ammonia <-> Ammonium  (cytosol)
   Genes: none (spontaneous)

Biomass and maintenance functions
1. Nucleoside-triphosphatase (ATP), EC 3.6.4.9
   ATP + H2O -> ADP + H+ + Phosphate  (cytosol)
   Genes: WP_006098770.1 or WP_006100892.1 or WP_044207198.1 or WP_044208756.1
2. ATP maintenance requirement, EC 3.6.1.15, 3.6.1.3, 3.6.1.5
   ATP + H2O -> ADP + H+ + Phosphate  (cytosol)
   Genes: none (spontaneous)

Nitrite metabolism
1. NTRARz
   Nitrate + Reduced thioredoxin -> H2O + Nitrite + Oxidized thioredoxin  (cytosol)
   Genes: WP_006104089.1

Amino Acid Metabolism
1. PUTA3, EC 1.2.1.88
   L-Glutamate 5-semialdehyde + H2O + NAD+ -> L-Glutamate + 2 H+ + NADH  (cytosol)
   Genes: WP_006099685.1
2. Ornithine transacetylase, EC 2.3.1.35
   N2-Acetyl-L-ornithine + L-Glutamate <-> N-Acetyl-L-glutamate + Ornithine  (cytosol)
   Genes: WP_006098177.1 or WP_044207882.1

Photorespiration/Glyoxylate Degredation
1. Oxalate decarboxylase, EC 4.1.1.2
   H+ + Oxalate -> CO2 + Formate  (cytosol)
   Genes: WP_006099696.1

Gluconeogenesis
1. Pyruvate dehydrogenase (lipoamide), EC 1.2.4.1
   H+ + Pyruvate + Lipoamide -> CO2 + S-Acetyldihydrolipoamide  (cytosol)
   Genes: WP_044206052.1
2. Pyruvate dehydrogenase (dihydrolipoamide) reversible, EC 2.3.1.12
   CoA + S-Acetyldihydrolipoamide <-> Acetyl-CoA + Dihydrolipoamide  (cytosol)
   Genes: WP_044208600.1

TCA cycle
1. Pyruvate dehydrogenase (dihydrolipoamide dehydrogenase) reversible, EC 1.8.1.4
   NAD+ + Dihydrolipoamide -> H+ + NADH + Lipoamide  (cytosol)
   Genes: WP_006099431.1 or WP_044206491.1

Respiration
1. Polyphosphate kinase
   ATP + Diphosphate -> ADP + Inorganic triphosphate  (cytosol)
   Genes: WP_006104986.1 or WP_044204257.1
2. Polyphosphate kinase
   ATP + Phosphate -> ADP + Diphosphate  (cytosol)
   Genes: WP_006104986.1

Calvin cycle/Pentose phosphate pathway
1. Phosphoribulokinase, EC 2.7.1.19
   ATP + D-Ribulose 5-phosphate -> ADP + H+ + D-Ribulose 1,5-bisphosphate  (cytosol)
   Genes: WP_006099100.1

Vitamin B6 metabolism
1. Pyridoxine oxidase, EC 1.4.3.5
   O2 + Pyridoxine -> Hydrogen peroxide + Pyridoxal  (cytosol)
   Genes: WP_006099769.1 or WP_006099963.1 or WP_006101561.1

Pyridoxine Metabolism
1. Pyridoxal oxidase, EC 1.4.3.5
   2 Hydrogen peroxide + Pyridoxamine -> 2 H2O + Ammonium + 0.5 O2 + Pyridoxal  (cytosol)
   Genes: WP_006101561.1

Carbon fixation
1. Ribulose-bisphosphate carboxylase, EC 4.1.1.39
   O2 + D-Ribulose 1,5-bisphosphate -> 2-Phosphoglycolate + 3-Phospho-D-glycerate + 2 H+  (cytosol)
   Genes: WP_006098099.1 and WP_006098244.1

Pentose and glucuronate interconversions
1. Ribitol transport in via proton symporter
   H+ [extracellular space] + Ribitol [extracellular space] -> H+ [cytosol] + Ribitol [cytosol]
2. Ribitol dehydrogenase, EC 1.1.1.56
   NAD+ + Ribitol <-> H+ + NADH + D-Ribulose  (cytosol)

Secondary transporters
1. D sorbitol transport in via proton symport
   H+ [extracellular space] + D-Sorbitol [extracellular space] -> H+ [cytosol] + D-Sorbitol [cytosol]

Cofactor Metabolism
1. SHCHF2
   Fe2+ + Sirohydrochlorin 2 -> 2 H+ + Siroheme  (cytosol)
   Genes: WP_006102755.1

Glycogen and sucrose metabolism
1. Sucrose phosphate synthase, EC 2.4.1.14
   D-Fructose 6-phosphate + UDPglucose -> H+ + Sucrose 6-phosphate + UDP  (cytosol)
   Genes: WP_006102579.1
2. Sucrose-phosphate phosphatase, EC 3.1.3.24
   H2O + Sucrose 6-phosphate -> Phosphate + Sucrose  (cytosol)
   Genes: WP_006098966.1

Sulfur Cysteine and methionine metabolism
1. Ferredoxin-sulfite reductase, EC 1.8.7.1
   8 H+ + Sulfite + 6 Reduced ferredoxin -> 3 H2O + Hydrogen sulfide + 6 Oxidized ferredoxin  (cytosol)
   Genes: WP_006103360.1

Lipopolysaccharide biosynthesis
1. DTDP-4-dehydrorhamnose reductase, EC 1.1.1.133
   DTDP-L-rhamnose + NADP+ <-> DTDP-4-dehydro-6-deoxy-L-mannose + H+ + NADPH  (cytosol)
   Genes: WP_044207277.1

Cofactor and Prosthetic Group Metabolism
1. Hydrogen peroxide reductase (thioredoxin), EC 1.11.1.16
   Hydrogen peroxide + Reduced thioredoxin -> 2 H2O + Oxidized thioredoxin  (cytosol)
   Genes: WP_006098233.1 and WP_044210673.1

Tryptophan metabolism
1. Tryptophan transaminase, EC 2.6.1.27
   2-Oxoglutarate + L-Tryptophan <-> L-Glutamate + Indolepyruvate  (cytosol)
   Genes: WP_006099124.1 or WP_044207654.1

Sulfur metabolism
1. Thiosulfate Reductase, EC 2.8.1.3
   2 Reduced glutathione + Thiosulfate <-> Oxidized glutathione + Hydrogen sulfide + Sulfite  (cytosol)

Aminosugar metabolism
1. UDP-N-acetyl-D-glucosamine 2-epimerase (Hydrolysis), EC 5.1.3.7
   H2O + UDP-N-acetyl-D-glucosamine -> N-Acetyl-D-mannosamine + H+ + UDP  (cytosol)
   Genes: WP_006101104.1

UREA CYCLE
1. Urease, EC 3.5.1.5
   2 H+ + H2O + Urea -> CO2 + 2 Ammonium  (cytosol)
   Genes: WP_006104350.1 and WP_006104853.1 and WP_006104919.1 and WP_006105475.1 and WP_006105539.1 and WP_006106558.1 and WP_044210680.1

Aromatic Compounds Degradation, Toluene Pathway
1. Toluene monooxygenase  pWW0, EC 1.14.13, 1.14.13.
   H+ + NADH + O2 + Toluene -> H2O + NAD+ + Benzyl alcohol  (cytosol)